Sesquiterpenoid and triterpenoid biosynthesis in Arabidopsis thaliana
Subsystem of Path2Models BMID000000140799, a genome-scale metabolic model of Arabidopsis thaliana. It holds 20 reactions and 23 genes.
The model assigns no subsystems; reactions are grouped by the KEGG pathway of their KEGG reaction, so a group may be only a fragment of its pathway. Arrows are two-way because the pipeline did not curate directions.

1. 2-trans,6-trans-farnesol:NADP+ 1-oxidoreductase (MNXR7098_i), EC 1.1.1.216
   H(+) + (2E,6E)-farnesal + NADPH ⇌ (2E,6E)-farnesol + NADP(+)  (intracellular)
   Genes: FLDH

2. presqualene-diphosphate diphosphate-lyase (reducing, squalene-forming) (MNXR8602_i), EC 1.3.1.-, 1.3.1.96, 2.5.1.21
   H(+) + presqualene diphosphate + NADPH ⇌ diphosphate(3-) + squalene + NADP(+)  (intracellular)
   Genes: SQS1 or SQS2

3. squalene,NADPH:oxygen oxidoreductase (2,3-epoxidizing) (MNXR4898_i), EC 1.14.13.132, 1.14.99.7
   H(+) + squalene + dioxygen + NADPH ⇌ (S)-2,3-epoxysqualene + H2O + NADP(+)  (intracellular)
   Genes: XF1 or SQE2 or SQE3 or SQP2 or SQP1 or SQE6

4. (S)-2,3-epoxysqualene mutase (cyclizing, thalianol-forming) (MNXR9413_i), EC 5.4.99.31
   (S)-2,3-epoxysqualene ⇌ thalianol  (intracellular)
   Genes: THAS1

5. (3S)-2,3-epoxy-2,3-dihydrosqualene mutase (cyclizing, camelliol-C-forming) (MNXR18980_i), EC 5.4.99.38
   (S)-2,3-epoxysqualene ⇌ camelliol C  (intracellular)
   Genes: CAMS1

6. (3S)-2,3-epoxy-2,3-dihydrosqualene mutase (cyclizing, beta-amyrin-forming) (MNXR8888_i), EC 5.4.99.39
   beta-amyrin ⇌ (S)-2,3-epoxysqualene  (intracellular)
   Genes: BAS or LUP2

7. (3S)-2,3-epoxy-2,3-dihydrosqualene mutase (cyclizing, alpha-amyrin-forming) (MNXR16655_i), EC 5.4.99.40
   alpha-amyrin ⇌ (S)-2,3-epoxysqualene  (intracellular)
   Genes: LUP2

8. (S)-squalene-2,3-epoxide hydro-lyase (arabidiol forming) (MNXR9410_i), EC 4.2.1.124
   (S)-2,3-epoxysqualene + H2O ⇌ arabidiol  (intracellular)
   Genes: PEN1

9. (3S)-2,3-epoxy-2,3-dihydrosqualene hydro-lyase (lupan-3beta,20-diol forming) (MNXR18996_i), EC 4.2.1.128
   (S)-2,3-epoxysqualene + H2O ⇌ lupan-3beta,20-diol  (intracellular)
   Genes: LUP1

10. (3S)-2,3-epoxy-2,3-dihydrosqualene mutase (cyclizing, lupeol-forming) (MNXR12802_i), EC 5.4.99.41
   (S)-2,3-epoxysqualene ⇌ lupeol  (intracellular)
   Genes: LUP2 or LUP1

11. (3S)-2,3-epoxy-2,3-dihydrosqualene mutase (cyclizing, marneral-forming) (MNXR19097_i), EC 5.4.99.53
   (S)-2,3-epoxysqualene ⇌ marneral  (intracellular)
   Genes: MRN1

12. (3S)-2,3-epoxy-2,3-dihydrosqualene mutase (cyclizing, alpha-seco-amyrin-forming) (MNXR19096_i), EC 5.4.99.52
   (S)-2,3-epoxysqualene ⇌ alpha-seco-amyrin  (intracellular)
   Genes: AT1G78500

13. (3S)-2,3-epoxy-2,3-dihydrosqualene mutase (cyclizing, beta-seco-amyrin-forming) (MNXR19098_i), EC 5.4.99.54
   (S)-2,3-epoxysqualene ⇌ beta-seco-amyrin  (intracellular)
   Genes: AT1G78500

14. (3S)-2,3-epoxy-2,3-dihydrosqualene mutase (cyclizing, tirucalla-7,24-dien-3beta-ol-forming) (MNXR19100_i), EC 5.4.99.56
   (S)-2,3-epoxysqualene ⇌ tirucalladienol  (intracellular)
   Genes: PEN3

15. (3S)-2,3-epoxy-2,3-dihydrosqualene mutase (cyclizing, baruol-forming) (MNXR19101_i), EC 5.4.99.57
   (S)-2,3-epoxysqualene ⇌ baruol  (intracellular)
   Genes: BARS1

16. (2E,6E)-farnesyl-diphosphate diphosphate-lyase (alpha-humulene-forming) (MNXR60759_i), EC 4.2.3.-, 4.2.3.104
   Farnesyl diphosphate ⇌ diphosphate(3-) + alpha-humulene  (intracellular)
   Genes: TPS21

17. (2E,6E)-Farnesyl-diphosphate diphosphate-lyase (caryophyllene-forming) (MNXR57444_i), EC 4.2.3.57
   Farnesyl diphosphate ⇌ diphosphate(3-) + (-)-beta-caryophyllene  (intracellular)
   Genes: TPS21

18. (2E,6E)-farnesyl-diphosphate diphosphate-lyase [(Z)-gamma-bisabolene-forming] (MNXR57310_i), EC 4.2.3.40
   Farnesyl diphosphate ⇌ diphosphate(3-) + (Z)-gamma-bisabolene  (intracellular)
   Genes: TPS12 or TPS13

19. (2E,6E)-farnesyl-diphosphate diphosphate-lyase [(+)-alpha-barbatene-forming] (MNXR61198_i), EC 4.2.3.69
   Farnesyl diphosphate ⇌ diphosphate(3-) + (+)-alpha-barbatene  (intracellular)
   Genes: AT5G44630

20. farnesyl-diphosphate:farnesyl-diphosphate farnesyltransferase (MNXR59177_i), EC 2.5.1.-, 2.5.1.103, 2.5.1.21, 2.5.1.96
   2 Farnesyl diphosphate ⇌ diphosphate(3-) + presqualene diphosphate  (intracellular)
   Genes: SQS1 or SQS2